Organism: Marinobacter gudaonensis. Proteins placed by automatic annotation (unreviewed entries).

Sub-pathway: sulfite from sulfate
Step 1 of 3: sulfate adenylyltransferase (EC 2.7.7.4). Genes: cysD (SAMN04488073_1012, A0A1I6GK94), cysN (SAMN04488073_1013, A0A1I6GKC0)
  sulfate + ATP + H(+) = adenosine 5'-phosphosulfate + diphosphate [RHEA:18133]

Pathway: hydrogen sulfide biosynthesis (sulfur metabolism) in Marinobacter gudaonensis.
